urea cycle

Organism: Camptotheca acuminata
Source: CacuminataCyc enzyme list, placed on PMN pathways by enzyme name (computationally predicted pathway/genome database)

Identifier: PWY-4984
Synonyms: Krebs ornithine cycle; Krebs-Henseleit cycle
Pathway class: Nitrogen Compound Metabolism
Evidence in the reference record: computational

Summary (from the reference record of this pathway):
General background: L-arginine is an essential protein amino acid which is involved in a variety of vital cellular and developmental functions and is metabolized in several pathways, e.g. in the urea cycle (this pathway). Arginine contributes to the biosynthesis of polyamines (compare superpathway of polyamine biosynthesis), represents a storage and transport form of nitrogen and is a precursor for the formation of the signaling molecule nitric oxide (NO) (see citrulline-nitric oxide cycle) [PMID 13958361]. It has been shown that in plants arginine embodies the highest amount of free amino acid nitrogen which can reach up to 50% in developing seedlings [PMID 16666818]. In this cycle urea is formed from two amino groups stemming from arginine and ammonia. In comparison to ammonia urea is a rather nontoxic compound and may serve as storage compound for recyclable nitrogen. About the pathway: Most but not all enzymes involved in the urea cycle have been characterized in plants. While information about argininosuccinate synthase and carbamoyl phosphate synthase (ammonia) remains sparse the three residual enzymes, ornithine carbamoyltransferase, argininosuccinate lyase and arginase have been distinguished in Arabidopsis thaliana. The cDNA encoding for ornithine carbamoyltransferase (OTC) catalyzing the formation of citrulline has been identified from a T-DNA-tagged mutant [PMID 10561504] and the argininosuccinate lyase, the enzyme that reversibly converts argininosuccinate to arginine and fumarate has been partially purified from Arabidopsis [PMID 17651442]. The last step in the pathway the hydrolyzation of arginine to form ornithine under the liberation of urea is catalyzed by arginase. The enzymatic activity has bee confirmed by functional complementation of an arginase-deficient yeast mutant [PMID 7770544]. Arginase has been localized to mitochondria in soybean [PMID 10787060] which is also expected to be the case for other plants. Therefore arginine must enter the mitochondrion for further metabolization (e.g. arginase), and the resulting ornithine is exported from this organelle indicating the existence of amino acid transporters involved in the pathway. Recently mitochondrial transporters specific for arginine have been found and characterized in Arabidopsis supporting the current view of the pathway [PMID 16730327].

Reaction steps:
1. 2 ATP + hydrogen carbonate + ammonium => 2 ADP + phosphate + carbamoyl phosphate + 2 H+ (EC 6.3.4.16; RXN-13202)
   no enzyme is linked to this step in the database
2. L-ornithine + carbamoyl phosphate <=> H+ + L-citrulline + phosphate (EC 2.1.3.3; ORNCARBAMTRANSFER-RXN)
   enzyme: ornithine carbamoyltransferase, encoded by CACGENE08295, CACGENE01125
   follows step 5
3. L-aspartate + L-citrulline + ATP => H+ + L-arginino-succinate + diphosphate + AMP (EC 6.3.4.5; ARGSUCCINSYN-RXN)
   enzyme: argininosuccinate synthase, encoded by CACGENE19098, CACGENE23892
4. L-arginino-succinate => L-arginine + fumarate (EC 4.3.2.1; ARGSUCCINLYA-RXN)
   enzyme: argininosuccinate lyase, encoded by CACGENE07785, CACGENE07789, CACGENE27306
5. H2O + L-arginine => urea + L-ornithine (EC 3.5.3.1; ARGINASE-RXN)
   enzyme: arginase, encoded by CACGENE02057, CACGENE06669

Genes (9): CACGENE08295, CACGENE01125, CACGENE19098, CACGENE23892, CACGENE07785, CACGENE07789, CACGENE27306, CACGENE02057, CACGENE06669
